Sec pathway in Agathobaculum NTUH-O15-33

Genome GCF_033193315.1 (Clostridia); 6 of 9 orthologous groups present.

- SecA, Preprotein translocase subunit SecA (COG0653): RWV98_RS01410 (WP_317863285.1, 917 aa)
- SecE, Preprotein translocase subunit SecE (COG0690): RWV98_RS01265 (WP_280962702.1, 78 aa)
- SecY, Preprotein translocase subunit SecY (COG0201): RWV98_RS03350 (WP_280962544.1, 429 aa)
- Srp, Signal recognition particle GTPase Srp/Ffh (COG0541): RWV98_RS01910 (WP_280963193.1, 453 aa)
- FtsY, Signal recognition particle GTPase FtsY (COG0552): RWV98_RS11520 (WP_280960713.1, 308 aa)
- YidC, Membrane protein insertase Oxa1/YidC/SpoIIIJ (COG0706): RWV98_RS18890 (WP_280961738.1, 323 aa)
Not found in this genome: SecB (COG1952), SecG (COG1314), Oxa1 (COG1422)
